Lipoprotein biosynthesis (signal peptide cleavage) in Phreatobacter oligotrophus

Class: Protein modification. Proteins placed by automatic annotation (unreviewed entries).

Other members. Genes: lspA (C8P69_1401, A0A2T4YLD9), lspA (C8P69_12222, A0A2T4YWN2), lspA (C8P69_103509, A0A2T4ZFA6)
